Glycolysis / Gluconeogenesis in Aeromonas bestiarum
Subsystem of Aeromonas_bestiarum_S11_bc11_testmultiplegenomes (TheMEMOLab/SalmonMicrobialGenomeAtlas_SMGA), a genome-scale metabolic model of Aeromonas bestiarum. It holds 21 reactions and 39 genes.
The model file names no subsystems; reactions are grouped by the subsystem or pathway that their identifiers have in BiGG, VMH, KEGG or MetaCyc, so a group may be only a fragment of its pathway.

1. ATP oxaloacetate carboxy lyase transphosphorylatingphosphoenolpyruvate forming (R_rxn00247), EC 4.1.1.49
   ATP + Oxaloacetate => ADP + CO2 + Phosphoenolpyruvate  (cytosol)
   Genes: Aeromonas_bestiarum_S11_bc11__testmultiplegenomes.RAST.CDS.910

2. ATP pyruvate 2 O phosphotransferase (R_rxn00148), EC 2.7.1.40
   H+ + ADP + Phosphoenolpyruvate => ATP + Pyruvate  (cytosol)
   Genes: Aeromonas_bestiarum_S11_bc11__testmultiplegenomes.RAST.CDS.3524 or Aeromonas_bestiarum_S11_bc11__testmultiplegenomes.RAST.CDS.1647 or Aeromonas_bestiarum_S11_bc11__testmultiplegenomes.RAST.CDS.443

3. pyruvate thiamin diphosphate acetaldehydetransferase decarboxylating (R_rxn00011), EC 1.2.4.1, 2.2.1.6, 4.1.1.1
   H+ + Thiamine diphosphate + Pyruvate => CO2 + Hydroxy ethyl Thiamin diphosphate  (cytosol)
   Genes: Aeromonas_bestiarum_S11_bc11__testmultiplegenomes.RAST.CDS.3743 or ((Aeromonas_bestiarum_S11_bc11__testmultiplegenomes.RAST.CDS.524 or Aeromonas_bestiarum_S11_bc11__testmultiplegenomes.RAST.CDS.1254) and (Aeromonas_bestiarum_S11_bc11__testmultiplegenomes.RAST.CDS.1253 or Aeromonas_bestiarum_S11_bc11__testmultiplegenomes.RAST.CDS.523)) or Aeromonas_bestiarum_S11_bc11__testmultiplegenomes.RAST.CDS.868

4. R03270 (R_rxn02342), EC 1.2.4.1
   Hydroxy ethyl Thiamin diphosphate + Lipoamide => Thiamine diphosphate + S-Acetyldihydrolipoamide  (cytosol)
   Genes: Aeromonas_bestiarum_S11_bc11__testmultiplegenomes.RAST.CDS.868

5. acetyl CoA enzyme N6 dihydrolipoyllysine S acetyltransferase (R_rxn01871), EC 2.3.1.12
   CoA + S-Acetyldihydrolipoamide => Acetyl-CoA + Dihydrolipoamide  (cytosol)
   Genes: Aeromonas_bestiarum_S11_bc11__testmultiplegenomes.RAST.CDS.869

6. Acetate CoA ligase ADP forming (R_rxn00172), EC 6.2.1.13
   ADP + Phosphate + Acetyl-CoA => ATP + CoA + Acetate  (cytosol)
   Genes: Aeromonas_bestiarum_S11_bc11__testmultiplegenomes.RAST.CDS.2460 or Aeromonas_bestiarum_S11_bc11__testmultiplegenomes.RAST.CDS.2459

7. Acetate CoA ligase AMP forming (R_rxn00175), EC 6.2.1.1
   ATP + CoA + Acetate => H+ + Diphosphate + AMP + Acetyl-CoA  (cytosol)
   Genes: Aeromonas_bestiarum_S11_bc11__testmultiplegenomes.RAST.CDS.3895

8. 2 phospho D glycerate hydro lyase phosphoenolpyruvate forming (R_rxn00459), EC 4.2.1.11
   D-Glycerate 2-phosphate <=> H2O + Phosphoenolpyruvate  (cytosol)
   Genes: Aeromonas_bestiarum_S11_bc11__testmultiplegenomes.RAST.CDS.1187

9. ethanol NAD plus oxidoreductase (R_rxn00543), EC 1.1.1.1, 1.1.1.71
   NAD+ + Ethanol <=> H+ + NADH + Acetaldehyde  (cytosol)
   Genes: (Aeromonas_bestiarum_S11_bc11__testmultiplegenomes.RAST.CDS.2954 or Aeromonas_bestiarum_S11_bc11__testmultiplegenomes.RAST.CDS.3812 or Aeromonas_bestiarum_S11_bc11__testmultiplegenomes.RAST.CDS.3375 or Aeromonas_bestiarum_S11_bc11__testmultiplegenomes.RAST.CDS.3811) or Aeromonas_bestiarum_S11_bc11__testmultiplegenomes.RAST.CDS.3327

10. Acetaldehyde NAD plus oxidoreductase (R_rxn00506), EC 1.2.1.3, 1.2.1.5
   H2O + NAD+ + Acetaldehyde => 2 H+ + NADH + Acetate  (cytosol)
   Genes: Aeromonas_bestiarum_S11_bc11__testmultiplegenomes.RAST.CDS.3610 or Aeromonas_bestiarum_S11_bc11__testmultiplegenomes.RAST.CDS.3324 or Aeromonas_bestiarum_S11_bc11__testmultiplegenomes.RAST.CDS.208

11. Acetaldehyde NADP plus oxidoreductase (R_rxn00507), EC 1.2.1.3, 1.2.1.4, 1.2.1.5
   H2O + NADP+ + Acetaldehyde => 2 H+ + NADPH + Acetate  (cytosol)
   Genes: Aeromonas_bestiarum_S11_bc11__testmultiplegenomes.RAST.CDS.3819 or (Aeromonas_bestiarum_S11_bc11__testmultiplegenomes.RAST.CDS.615 or Aeromonas_bestiarum_S11_bc11__testmultiplegenomes.RAST.CDS.4409)

12. alpha D Glucose 1 phosphate 1 6 phosphomutase (R_rxn00704), EC 5.4.2.2, 5.4.2.5
   D-Glucose 6-phosphate => D-Glucose 1-phosphate  (cytosol)
   Genes: Aeromonas_bestiarum_S11_bc11__testmultiplegenomes.RAST.CDS.3295

13. 2 Phospho D glycerate 2 3 phosphomutase (R_rxn01106), EC 5.4.2.1, 5.4.2.11, 5.4.2.12
   D-Glycerate 2-phosphate <=> 3-Phospho-D-glycerate  (cytosol)
   Genes: Aeromonas_bestiarum_S11_bc11__testmultiplegenomes.RAST.CDS.2421 or Aeromonas_bestiarum_S11_bc11__testmultiplegenomes.RAST.CDS.152

14. ATP 3 phospho D glycerate 1 phosphotransferase (R_rxn01100), EC 2.7.2.3
   ATP + 3-Phospho-D-glycerate <=> ADP + 3-Phospho-D-glyceroyl phosphate  (cytosol)
   Genes: Aeromonas_bestiarum_S11_bc11__testmultiplegenomes.RAST.CDS.1146

15. D glyceraldehyde 3 phosphate NAD plus oxidoreductase phosphorylating (R_rxn00781), EC 1.2.1.12, 1.2.1.59
   Phosphate + NAD+ + Glyceraldehyde 3-phosphate <=> H+ + NADH + 3-Phospho-D-glyceroyl phosphate  (cytosol)
   Genes: Aeromonas_bestiarum_S11_bc11__testmultiplegenomes.RAST.CDS.4151

16. D glyceraldehyde 3 phosphate NADP plus oxidoreductase phosphorylating (R_rxn00782), EC 1.2.1.13, 1.2.1.59
   H+ + NADPH + 3-Phospho-D-glyceroyl phosphate => Phosphate + NADP+ + Glyceraldehyde 3-phosphate  (cytosol)
   Genes: Aeromonas_bestiarum_S11_bc11__testmultiplegenomes.RAST.CDS.3911

17. D glyceraldehyde 3 phosphate aldose ketose isomerase (R_rxn00747), EC 5.3.1.1
   Glyceraldehyde 3-phosphate <=> Dihydroxyacetone phosphate  (cytosol)
   Genes: Aeromonas_bestiarum_S11_bc11__testmultiplegenomes.RAST.CDS.1402 or Aeromonas_bestiarum_S11_bc11__testmultiplegenomes.RAST.CDS.2630

18. D glucose 1 epimerase (R_rxn01171), EC 5.1.3.3
   D-Glucose <=> glc_bD  (cytosol)
   Genes: Aeromonas_bestiarum_S11_bc11__testmultiplegenomes.RAST.CDS.588

19. Arbutin 6 phosphate glucohydrolase (R_rxn03481), EC 3.2.1.86
   H2O + Arbutin 6-phosphate => Beta D glucose 6 phosphate + Hydroquinone  (cytosol)
   Genes: Aeromonas_bestiarum_S11_bc11__testmultiplegenomes.RAST.CDS.3795 or Aeromonas_bestiarum_S11_bc11__testmultiplegenomes.RAST.CDS.2396 or Aeromonas_bestiarum_S11_bc11__testmultiplegenomes.RAST.CDS.929

20. beta D Glucose 6 phosphate ketol isomerase (R_rxn02380), EC 5.3.1.9
   Beta D glucose 6 phosphate <=> D-Fructose 6-phosphate  (cytosol)
   Genes: Aeromonas_bestiarum_S11_bc11__testmultiplegenomes.RAST.CDS.291

21. Salicin 6 phosphate glucohydrolase (R_rxn03482), EC 3.2.1.86
   H2O + salc6p => Beta D glucose 6 phosphate + 2 Hydroxymethyl phenol  (cytosol)
   Genes: Aeromonas_bestiarum_S11_bc11__testmultiplegenomes.RAST.CDS.929 or Aeromonas_bestiarum_S11_bc11__testmultiplegenomes.RAST.CDS.2396 or Aeromonas_bestiarum_S11_bc11__testmultiplegenomes.RAST.CDS.3795

Genes: Aeromonas_bestiarum_S11_bc11__testmultiplegenomes.RAST.CDS.3743, Aeromonas_bestiarum_S11_bc11__testmultiplegenomes.RAST.CDS.524, Aeromonas_bestiarum_S11_bc11__testmultiplegenomes.RAST.CDS.1254, Aeromonas_bestiarum_S11_bc11__testmultiplegenomes.RAST.CDS.1253, Aeromonas_bestiarum_S11_bc11__testmultiplegenomes.RAST.CDS.523, Aeromonas_bestiarum_S11_bc11__testmultiplegenomes.RAST.CDS.868, Aeromonas_bestiarum_S11_bc11__testmultiplegenomes.RAST.CDS.3524, Aeromonas_bestiarum_S11_bc11__testmultiplegenomes.RAST.CDS.1647, Aeromonas_bestiarum_S11_bc11__testmultiplegenomes.RAST.CDS.443, Aeromonas_bestiarum_S11_bc11__testmultiplegenomes.RAST.CDS.2460, Aeromonas_bestiarum_S11_bc11__testmultiplegenomes.RAST.CDS.2459, Aeromonas_bestiarum_S11_bc11__testmultiplegenomes.RAST.CDS.3895, Aeromonas_bestiarum_S11_bc11__testmultiplegenomes.RAST.CDS.910, Aeromonas_bestiarum_S11_bc11__testmultiplegenomes.RAST.CDS.1187, Aeromonas_bestiarum_S11_bc11__testmultiplegenomes.RAST.CDS.3610, Aeromonas_bestiarum_S11_bc11__testmultiplegenomes.RAST.CDS.3324, Aeromonas_bestiarum_S11_bc11__testmultiplegenomes.RAST.CDS.208, Aeromonas_bestiarum_S11_bc11__testmultiplegenomes.RAST.CDS.3819, Aeromonas_bestiarum_S11_bc11__testmultiplegenomes.RAST.CDS.615, Aeromonas_bestiarum_S11_bc11__testmultiplegenomes.RAST.CDS.4409, Aeromonas_bestiarum_S11_bc11__testmultiplegenomes.RAST.CDS.2954, Aeromonas_bestiarum_S11_bc11__testmultiplegenomes.RAST.CDS.3812, Aeromonas_bestiarum_S11_bc11__testmultiplegenomes.RAST.CDS.3375, Aeromonas_bestiarum_S11_bc11__testmultiplegenomes.RAST.CDS.3811, Aeromonas_bestiarum_S11_bc11__testmultiplegenomes.RAST.CDS.3327, Aeromonas_bestiarum_S11_bc11__testmultiplegenomes.RAST.CDS.3295, Aeromonas_bestiarum_S11_bc11__testmultiplegenomes.RAST.CDS.1402, Aeromonas_bestiarum_S11_bc11__testmultiplegenomes.RAST.CDS.2630, Aeromonas_bestiarum_S11_bc11__testmultiplegenomes.RAST.CDS.4151, Aeromonas_bestiarum_S11_bc11__testmultiplegenomes.RAST.CDS.3911, Aeromonas_bestiarum_S11_bc11__testmultiplegenomes.RAST.CDS.1146, Aeromonas_bestiarum_S11_bc11__testmultiplegenomes.RAST.CDS.2421, Aeromonas_bestiarum_S11_bc11__testmultiplegenomes.RAST.CDS.152, Aeromonas_bestiarum_S11_bc11__testmultiplegenomes.RAST.CDS.588, Aeromonas_bestiarum_S11_bc11__testmultiplegenomes.RAST.CDS.869, Aeromonas_bestiarum_S11_bc11__testmultiplegenomes.RAST.CDS.291, Aeromonas_bestiarum_S11_bc11__testmultiplegenomes.RAST.CDS.3795, Aeromonas_bestiarum_S11_bc11__testmultiplegenomes.RAST.CDS.2396, Aeromonas_bestiarum_S11_bc11__testmultiplegenomes.RAST.CDS.929